Glycerol degradation via glycerol kinase pathway in Paenibacillus whitsoniae

Class: Polyol metabolism. Proteins placed by automatic annotation (unreviewed entries).

Sub-pathway: glycerone phosphate from sn-glycerol 3-phosphate (anaerobic route)
Step 1 of 1: glycerol-3-phosphate dehydrogenase (EC 1.1.5.3). Genes: EJQ19_02430 (A0A3S0BYU5)
  a quinone + sn-glycerol 3-phosphate = dihydroxyacetone phosphate + a quinol [RHEA:18977]
